spermine biosynthesis

Organism: Oryza glaberrima
Source: OglaberrimaCyc enzyme list, placed on PMN pathways by enzyme name (computationally predicted pathway/genome database)

Reaction steps:
1. S-adenosyl-L-methionine + H+ => S-adenosyl 3-(methylsulfanyl)propylamine + CO2 (EC 4.1.1.50; SAMDECARB-RXN)
   enzyme: S-adenosylmethionine decarboxylase, encoded by ORGLA04G0146400, ORGLA09G0079900, ORGLA02G0205500, ORGLA11G0214600, ORGLA05G0065200, ORGLA05G0026700
2. spermidine + S-adenosyl 3-(methylsulfanyl)propylamine => H+ + spermine + S-methyl-5'-thioadenosine (EC 2.5.1.22; SPERMINE-SYNTHASE-RXN)
   enzyme: spermine synthase, encoded by ORGLA02G0349300, ORGLA02G0098800, ORGLA06G0141800

Genes (9): ORGLA04G0146400, ORGLA09G0079900, ORGLA02G0205500, ORGLA11G0214600, ORGLA05G0065200, ORGLA05G0026700, ORGLA02G0349300, ORGLA02G0098800, ORGLA06G0141800

Identifier: ARGSPECAT-PWY
Pathway class: Amide, Amidine, Amine, and Polyamine Biosynthesis
Part of: superpathway of polyamine biosynthesis
Linked pathways: spermine -> β-alanine biosynthesis; S-adenosyl-L-methionine -> S-adenosyl-L-methionine biosynthesis; spermidine -> spermidine biosynthesis I
Evidence in the reference record: experimental
References: PMID 3157043, 9573363

Summary (from the reference record of this pathway):
General Information: The polyamines (the most common of which are putrescine, spermidine and spermine) are a group of positively charged organic polycations that are involved in many biological processes, including binding to nucleic acids, stabilizing membranes, and stimulating several enzymes. In plants, polyamines have been involved in senescence and morphogenesis [PMID 11537482]. Their specific molecular functions in vivo are however not yet fully understood. putrescine and spermidine are found in all life forms, and spermine is found mostly in eukaryotes. spermine is formed by the addition of a propylamine moiety to spermidine, catalyzed by an aminopropyltransferase termed spermine synthase. The propylamine group is transferred from S-adenosyl 3-(methylthio)propylamine, which is produced by the action of the pyruvoyl-containing enzyme adenosylmethionine decarboxylase. The other product of the aminopropyltransferase reaction is S-methyl-5'-thioadenosine (MTA), which is recycled back to L-methionine.
